Tetrahydrofolate interconversion in Algisphaera agarilytica

Class: One-carbon metabolism. Proteins placed by automatic annotation (unreviewed entries).

Member: glycine hydroxymethyltransferase (EC 2.1.2.1). Genes: glyA (HNQ40_003286, A0A7X0H900)
  (6R)-5,10-methylene-5,6,7,8-tetrahydrofolate + glycine + H2O = (6S)-5,6,7,8-tetrahydrofolate + L-serine [RHEA:15481]
Member: methylenetetrahydrofolate reductase (NADH) (EC 1.5.1.54); methylenetetrahydrofolate reductase [NAD(P)H] (EC 1.5.1.20). Genes: HNQ40_000390 (A0A7X0H3L7)
  (6S)-5-methyl-5,6,7,8-tetrahydrofolate + NAD(+) = (6R)-5,10-methylene-5,6,7,8-tetrahydrofolate + NADH + H(+) [RHEA:19821]
Member: methenyltetrahydrofolate cyclohydrolase (EC 3.5.4.9); methylenetetrahydrofolate dehydrogenase (NADP(+)) (EC 1.5.1.5). Genes: folD (HNQ40_002949, A0A7X0H8M2)
  (6R)-5,10-methenyltetrahydrofolate + H2O = (6R)-10-formyltetrahydrofolate + H(+) [RHEA:23700]
  (6R)-5,10-methylene-5,6,7,8-tetrahydrofolate + NADP(+) = (6R)-5,10-methenyltetrahydrofolate + NADPH [RHEA:22812]
